Protein modification > phosphorylation > TKL protein kinase superfamily > receptor-like protein kinase (RLCK-Os)
Musa acuminata, MapMan bin assignment (PLAZA 5.0)

Identifier: 18.4.1.45
Parent bin: Protein modification > phosphorylation > TKL protein kinase superfamily

Genes assigned to this bin (3):
- Ma06_g32570
- Ma08_g25560
- Ma10_g30830
